Organism: Catharanthus roseus
Source: CroseusCyc enzyme list, placed on PMN pathways by enzyme name (computationally predicted pathway/genome database)

Steps:
1. prenyl diphosphate + 3-methylbut-3-en-1-yl diphosphate => geranyl diphosphate + diphosphate (EC 2.5.1.1)
   enzyme: geranyl diphosphate synthase, encoded by CRO_105009, CRO_121388, CRO_121392, CRO_113620, CRO_113449, CRO_127753, CRO_107706
2. geranyl diphosphate + H2O => (3S)-linalool + diphosphate (EC 4.2.3.25)
   no enzyme is linked to this step in the database

Genes (7): CRO_105009, CRO_121388, CRO_121392, CRO_113620, CRO_113449, CRO_127753, CRO_107706

Pathway name: (3S)-linalool biosynthesis

Identifier: PWY-7141
Synonyms: (S)-linalool biosynthesis; S-(+)-linalool biosynthesis
Pathway class: Aroma Compound Biosynthesis; Linalool Biosynthesis
Linked pathways: prenyl diphosphate -> mevalonate pathway I
Expected taxonomic range: Eukaryota
Expected taxonomic range: Eukaryota
References: PMID 15031409, 17440821, 15668008, 21488169, 11848932, 7864636, 20675444

Summary (from the reference record of this pathway):
General Background Linalool (3,7-dimethyl-1,6-octadien-3-ol), also spelt linaloöl) is an acyclic monoterpene alcohol with a pleasant fragrance associated with a diverse array of plants [PMID 7522061]. It is found in lavender, bergamot, jasmine, basil, rosemary, sage, star-anise, cinnamon, clove, nutmeg, coriander, cardamom, ginger, black pepper and mandarin, and is one of the three terpene compounds principally responsible for Muscat aroma. Linalool is a primary compound in floral scent research. Both enantiomeric forms, (3R)-linalool and (3S)-linalool, occur in nature. Linalool is involved as an attractant in plant interactions with pollinators, herbivores and parasitoids. It has also been shown to be induced by artificial wounding and by jasmonic acid [PMID 17440821]. The de novo synthesis of linalool has been demonstrated in floral tissues [PMID 17440821], barks and roots. Junipers, dicots and monocots emit linalool along with other monoterpenoids. Even though fungi typically do not produce monoterpenes, the de novo synthesis of linalool was demonstrate in some fungi, including the wine yeast strain, Saccharomyces cerevisiae M522, in the absence of grape derived precursors [PMID 15668008]. Recently, it has been demonstrated that linalool is a potent precursor for an advanced biofuel. It can be chemically converted to 1-methyl-cyclopent-2-enol and isobutylene. Dehydration of the alcohol gives rise to methylcyclopentadiene dimers which can be converted into a high density fuel [PMID 21488169]. About this Pathway This pathway naturally occurs in the plant Clarkia breweri, which produces a variety of terpenoids, with (3S)-linalool being a predominant one. GPP synthase (GPPS) catalyzes the synthesis of the C10 monoterpene geranyl diphosphate (GPP) from the C5 compounds isopentenyl diphosphate and dimethylallyl diphosphate [PMID 11848932]. A cDNA encoding the small subunit of the enzyme was isolated from Clarkia breweri and shown to have 45% amino acid sequence identity to the Mentha x piperita GPPS small subunit (GPPS.SSU) [PMID 15031409]. When the Clarkia breweri small subunit was coexpressed with the large subunit of GPPS from Mentha x piperita, it demonstrated geranyl diphosphate synthase activity in vitro [PMID 15031409]. The gene encoding the large subunit of the enzyme has not yet been isolated from Clarkia breweri. (3S)-linalool is produced in a single step from geranylpyrophosphate (GPP) by the monomeric enzyme EC 4.2.3.25, S-linalool synthase (LIS) [PMID 7864636]. LIS activity is detected only in floral tissues of the plant. The pathway was engineered in Saccharomyces cerevisiae to promote the production of (3S)-linalool for commercial purposes. The HMG genes were mutated in Saccharomyces cerevisiae to increase flux through the mevalonate pathway, giving rise to a higher yield of the precursor geranyl diphosphate. The Clarkia breweri Lis gene was simultaneously introduced to produce (S)-linalool synthase which led to enhanced synthesis of (3S)-linalool in yeast [PMID 20675444].
